Protein homeostasis > ubiquitin-proteasome system > ubiquitin-fold protein conjugation > Cullin-based ubiquitylation complexes > CUL4-DDB1 E3 ubiquitin ligase complexes > substrate adaptor activities > COP1-SPA substrate adaptor subcomplex > regulator component SPA
Spirodela polyrhiza, MapMan bin assignment (MapMan store resource 545)

Identifier: 19.2.2.8.3.4.4.2
Parent bin: Protein homeostasis > ubiquitin-proteasome system > ubiquitin-fold protein conjugation > Cullin-based ubiquitylation complexes > CUL4-DDB1 E3 ubiquitin ligase complexes > substrate adaptor activities > COP1-SPA substrate adaptor subcomplex

Genes assigned to this bin (2):
- spipo0g0145800
- spipo8g0045300
